Organism: Phyllostachys edulis
Source: MapMan bin assignment (PLAZA 5.0)

Genes assigned to this bin (3):
- PH02Gene01620
- PH02Gene41210
- PH02Gene43003

MapMan bin: Cell cycle organisation > organelle division > plastid division > peptidoglycan system > UDP-N-acetylmuramic acid pentapeptide formation > enzyme MurE
Identifier: 13.6.1.8.2.3
Parent bin: Cell cycle organisation > organelle division > plastid division > peptidoglycan system > UDP-N-acetylmuramic acid pentapeptide formation
